A KEGG organism pathway
Organism: Streptomyces fradiae (Prokaryotes > Bacteria > Actinomycetota > Streptomyces)
The steps and any description are KEGG's general ones. This genome's genes are matched to them by orthology.

Reactions
L-Tyrosine => L-Tyrosyl-tRNA(Tyr). ATP + L-Tyrosine + tRNA(Tyr) <=> AMP + Diphosphate + L-Tyrosyl-tRNA(Tyr) (R02918, EC 6.1.1.1). Catalysed by tyrosyl-tRNA synthetase: CP974_05460.
L-Alanine => L-Alanyl-tRNA. ATP + L-Alanine + tRNA(Ala) <=> AMP + Diphosphate + L-Alanyl-tRNA (R03038, EC 6.1.1.7). Catalysed by alanyl-tRNA synthetase: CP974_03905.
L-Arginine => L-Arginyl-tRNA(Arg). ATP + L-Arginine + tRNA(Arg) <=> AMP + Diphosphate + L-Arginyl-tRNA(Arg) (R03646, EC 6.1.1.19). Catalysed by arginyl-tRNA synthetase: CP974_17360, CP974_21335.
L-Asparaginyl-tRNA(Asn) => L-Aspartyl-tRNA(Asn). L-Asparaginyl-tRNA(Asn) + L-Glutamate + Orthophosphate + ADP <=> L-Aspartyl-tRNA(Asn) + L-Glutamine + ATP + H2O (R04212, EC 6.3.5.6). Catalysed by aspartyl-tRNA(Asn)/glutamyl-tRNA(Gln) amidotransferase subunit A: gatA (CP974_21970); aspartyl-tRNA(Asn)/glutamyl-tRNA(Gln) amidotransferase subunit B: gatB (CP974_21980); aspartyl-tRNA(Asn)/glutamyl-tRNA(Gln) amidotransferase subunit C: gatC (CP974_21965).
L-Cysteine => L-Cysteinyl-tRNA(Cys). ATP + L-Cysteine + tRNA(Cys) <=> AMP + Diphosphate + L-Cysteinyl-tRNA(Cys) (R03650, EC 6.1.1.16). Catalysed by cysteinyl-tRNA synthetase: CP974_13520.
Glutaminyl-tRNA => L-Glutamyl-tRNA(Gln). Glutaminyl-tRNA + L-Glutamate + Orthophosphate + ADP <=> L-Glutamyl-tRNA(Gln) + L-Glutamine + ATP + H2O (R03905, EC 6.3.5.7). Catalysed by aspartyl-tRNA(Asn)/glutamyl-tRNA(Gln) amidotransferase subunit A: gatA; aspartyl-tRNA(Asn)/glutamyl-tRNA(Gln) amidotransferase subunit B: gatB; aspartyl-tRNA(Asn)/glutamyl-tRNA(Gln) amidotransferase subunit C: gatC.
Glycine => Glycyl-tRNA(Gly). ATP + Glycine + tRNA(Gly) <=> AMP + Diphosphate + Glycyl-tRNA(Gly) (R03654, EC 6.1.1.14). Catalysed by glycyl-tRNA synthetase: CP974_09020.
L-Histidine => L-Histidyl-tRNA(His). ATP + L-Histidine + tRNA(His) <=> AMP + Diphosphate + L-Histidyl-tRNA(His) (R03655, EC 6.1.1.21). Catalysed by histidyl-tRNA synthetase: CP974_03940.
L-Isoleucine => L-Isoleucyl-tRNA(Ile). ATP + L-Isoleucine + tRNA(Ile) <=> AMP + Diphosphate + L-Isoleucyl-tRNA(Ile) (R03656, EC 6.1.1.5). Catalysed by isoleucyl-tRNA synthetase: CP974_06960.
L-Leucine => L-Leucyl-tRNA. ATP + L-Leucine + tRNA(Leu) <=> AMP + Diphosphate + L-Leucyl-tRNA (R03657, EC 6.1.1.4). Catalysed by leucyl-tRNA synthetase: CP974_09230.
L-Lysine => L-Lysyl-tRNA. ATP + L-Lysine + tRNA(Lys) <=> AMP + Diphosphate + L-Lysyl-tRNA (R03658, EC 6.1.1.6). Catalysed by lysyl-tRNA synthetase, class I: CP974_17365; lysyl-tRNA synthetase, class II: CP974_16860.
L-Methionine => L-Methionyl-tRNA. ATP + L-Methionine + tRNA(Met) <=> AMP + Diphosphate + L-Methionyl-tRNA (R03659, EC 6.1.1.10). Catalysed by methionyl-tRNA synthetase: CP974_14415, CP974_19220.
L-Methionyl-tRNA + 10-Formyltetrahydrofolate <=> Tetrahydrofolate + N-Formylmethionyl-tRNA (R03940, EC 2.1.2.9). Catalysed by methionyl-tRNA formyltransferase: CP974_03765.
L-Phenylalanine => L-Phenylalanyl-tRNA(Phe). ATP + L-Phenylalanine + tRNA(Phe) <=> AMP + Diphosphate + L-Phenylalanyl-tRNA(Phe) (R03660, EC 6.1.1.20). Catalysed by phenylalanyl-tRNA synthetase alpha chain: CP974_04375; phenylalanyl-tRNA synthetase beta chain: CP974_04370.
L-Proline => L-Prolyl-tRNA(Pro). ATP + L-Proline + tRNA(Pro) <=> AMP + Diphosphate + L-Prolyl-tRNA(Pro) (R03661, EC 6.1.1.15). Catalysed by prolyl-tRNA synthetase: CP974_22775.
L-Serine => L-Seryl-tRNA(Ser). ATP + L-Serine + tRNA(Ser) <=> AMP + Diphosphate + L-Seryl-tRNA(Ser) (R03662, EC 6.1.1.11). Catalysed by seryl-tRNA synthetase: CP974_15205.
L-Threonine => L-Threonyl-tRNA(Thr). ATP + L-Threonine + tRNA(Thr) <=> AMP + Diphosphate + L-Threonyl-tRNA(Thr) (R03663, EC 6.1.1.3). Catalysed by threonyl-tRNA synthetase: CP974_04060.
L-Tryptophan => L-Tryptophanyl-tRNA(Trp). ATP + L-Tryptophan + tRNA(Trp) <=> AMP + Diphosphate + L-Tryptophanyl-tRNA(Trp) (R03664, EC 6.1.1.2). Catalysed by tryptophanyl-tRNA synthetase: trpS (CP974_17110), trpS (CP974_19050).
L-Valine => L-Valyl-tRNA(Val). ATP + L-Valine + tRNA(Val) <=> AMP + Diphosphate + L-Valyl-tRNA(Val) (R03665, EC 6.1.1.9). Catalysed by valyl-tRNA synthetase: CP974_09515.
L-Aspartate => L-Aspartyl-tRNA(Asp). tRNA(Asp) + L-Aspartate + ATP <=> L-Aspartyl-tRNA(Asp) + Diphosphate + AMP (R05577, EC 6.1.1.12). Catalysed by aspartyl-tRNA synthetase: aspS (CP974_14425).
L-Glutamate => L-Glutamyl-tRNA(Glu). tRNA(Glu) + L-Glutamate + ATP <=> L-Glutamyl-tRNA(Glu) + Diphosphate + AMP (R05578, EC 6.1.1.17). Catalysed by glutamyl-tRNA synthetase: CP974_22175.
L-Serine => L-Seryl-tRNA(Sec). ATP + L-Serine + tRNA(Sec) <=> AMP + Diphosphate + L-Seryl-tRNA(Sec) (R08218, EC 6.1.1.11). Catalysed by seryl-tRNA synthetase: CP974_15205.

Other genes on the map
CP974_12225: tRNA-Ala [K14218]
CP974_14805: tRNA-Ala [K14218]
CP974_09240: tRNA-Ala [K14218]
CP974_09810: tRNA-Arg [K14219]
CP974_21325: tRNA-Arg [K14219]
CP974_12365: tRNA-Arg [K14219]
CP974_15315: tRNA-Arg [K14219]
CP974_08860: tRNA-Asn [K14220]
CP974_08865: tRNA-Asn [K14220]
CP974_14120: tRNA-Asp [K14221]
CP974_14155: tRNA-Asp [K14221]
CP974_04140: tRNA-Cys [K14222]
CP974_22185: tRNA-Gln [K14223]
CP974_22200: tRNA-Gln [K14223]
CP974_11845: tRNA-Gln [K14223]
CP974_22190: tRNA-Glu [K14224]
CP974_22195: tRNA-Glu [K14224]
CP974_22205: tRNA-Glu [K14224]
CP974_14115: tRNA-Glu [K14224]
CP974_09550: tRNA-Gly [K14225]
CP974_15890: tRNA-Gly [K14225]
CP974_04135: tRNA-Gly [K14225]
CP974_14230: tRNA-Gly [K14225]
CP974_14255: tRNA-Gly [K14225]
CP974_14225: tRNA-Gly [K14225]
CP974_10325: tRNA-His [K14226]
CP974_14835: tRNA-Ile [K14227]
CP974_10685: tRNA-Leu [K14228]
CP974_04745: tRNA-Leu [K14228]
CP974_26585: tRNA-Leu [K14228]
CP974_14720: tRNA-Leu [K14228]
CP974_11620: tRNA-Leu [K14228]
CP974_14090: tRNA-Lys [K14229]
CP974_10495: tRNA-Lys [K14229]
CP974_10550: tRNA-Lys [K14229]
CP974_10565: tRNA-Lys [K14229]
CP974_14080: tRNA-Met [K14230]
CP974_17920: tRNA-Met [K14230]
CP974_20720: tRNA-Met [K14230]
CP974_20730: tRNA-Met [K14230]
CP974_08855: tRNA-Met [K14230]
CP974_14125: tRNA-Phe [K14231]
CP974_27190: tRNA-Pro [K14232]
CP974_27295: tRNA-Pro [K14232]
CP974_16305: tRNA-Pro [K14232]
CP974_09545: tRNA-Pro [K14232]
CP974_14295: tRNA-Ser [K14233]
CP974_15285: tRNA-Ser [K14233]
CP974_15310: tRNA-Ser [K14233]
CP974_15385: tRNA-Ser [K14233]
CP974_17915: tRNA-Thr [K14234]
CP974_22980: tRNA-Thr [K14234]
CP974_16520: tRNA-Thr [K14234]
CP974_17965: tRNA-Trp [K14235]
CP974_17890: tRNA-Tyr [K14236]
CP974_04090: tRNA-Val [K14237]
CP974_04145: tRNA-Val [K14237]
CP974_04150: tRNA-Val [K14237]
CP974_04155: tRNA-Val [K14237]
CP974_04080: tRNA-Val [K14237]
CP974_08560: tRNA-Val [K14237]

Compounds on the reference map, across all species
L-Glutamate; Glycine; L-Alanine; L-Lysine; L-Aspartate; L-Arginine; L-Glutamine; L-Serine; L-Methionine; L-Tryptophan; L-Phenylalanine; L-Tyrosine; L-Cysteine; Tetrahydrofolate; L-Leucine; L-Histidine; L-Proline; L-Asparagine; L-Valine; L-Threonine; 10-Formyltetrahydrofolate; L-Isoleucine; L-Alanyl-tRNA; O-Phospho-L-serine; L-Lysyl-tRNA; L-Leucyl-tRNA; L-Arginyl-tRNA(Arg); Glutaminyl-tRNA; Glycyl-tRNA(Gly); L-Methionyl-tRNA; L-Seryl-tRNA(Ser); L-Valyl-tRNA(Val); L-Prolyl-tRNA(Pro); L-Tyrosyl-tRNA(Tyr); L-Aspartyl-tRNA(Asp); L-Glutamyl-tRNA(Glu); L-Histidyl-tRNA(His); L-Threonyl-tRNA(Thr); L-Cysteinyl-tRNA(Cys); L-Isoleucyl-tRNA(Ile); N-Formylmethionyl-tRNA; L-Asparaginyl-tRNA(Asn); L-Phenylalanyl-tRNA(Phe); L-Tryptophanyl-tRNA(Trp); L-Glutamyl-tRNA(Gln); L-Aspartyl-tRNA(Asn); L-Seryl-tRNA(Sec); L-Selenocysteinyl-tRNA(Sec); L-Pyrrolysine; O-Phosphoseryl-tRNA(Sec); O-Phosphoseryl-tRNA(Cys); L-Pyrrolysyl-tRNA(Pyl)

Name of this pathway: Aminoacyl-tRNA biosynthesis - Streptomyces fradiae
KEGG pathway sfb00970
Class: Genetic Information Processing > Translation

Related pathways
Alanine, aspartate and glutamate metabolism; Glycine, serine and threonine metabolism; Cysteine and methionine metabolism; Valine, leucine and isoleucine biosynthesis; Lysine biosynthesis; Arginine and proline metabolism; Histidine metabolism; Tryptophan metabolism; Phenylalanine, tyrosine and tryptophan biosynthesis
